# Mineral absorption - Saimiri boliviensis boliviensis (Bolivian squirrel monkey)
KEGG pathway sbq04978
Organism: Saimiri boliviensis boliviensis (Bolivian squirrel monkey) (Eukaryotes > Animals > Mammals > Primates)
Projected from a reference pathway through KEGG orthologs, so not all of it need apply to this organism.
Class: Organismal Systems > Digestive system

## Interactions and regulation (reference wiring, genes placed by orthology)
- Calcitriol binds VDR.
- VDR induces expression of SLC34A3/SLC34A2/SLC34A1, TRPV6, S100G, ATP2B3 group (ATP2B3, ATP2B2, ATP2B4, ATP2B1) and SLC8A1/SLC8A3.
- Calcium cation binds S100G.
- S100G dissociates from Calcium cation.
- Copper binds 101051372 [MT1_2].
- 101051372 [MT1_2] binds Zinc cation.
- SLC40A1 binds HEPH/HEPHL1.
- Fe3+ binds TF.

## Genes
- HMOX1 (101039608): heme oxygenase 1 [K00510; EC 1.14.14.18]
- 101029833: ferritin heavy chain [K00522; EC 1.16.3.1]
- FTH1 (101031817): ferritin heavy chain [K00522; EC 1.16.3.1]
- FXYD2 (104650672): sodium/potassium-transporting ATPase subunit gamma isoform X1 [K01538]
- 101035314: sodium/potassium-transporting ATPase subunit alpha-4 [K01539; EC 7.2.2.13]
- ATP1A2 (101035941): sodium/potassium-transporting ATPase subunit alpha-2 [K01539; EC 7.2.2.13]
- ATP1A1 (101041249): sodium/potassium-transporting ATPase subunit alpha-1 [K01539; EC 7.2.2.13]
- ATP1A3 (101044048): sodium/potassium-transporting ATPase subunit alpha-3 [K01539; EC 7.2.2.13]
- ATP1B3 (101028686): sodium/potassium-transporting ATPase subunit beta-3 [K01540]
- ATP1B2 (101044391): sodium/potassium-transporting ATPase subunit beta-2 [K01540]
- ATP1B1 (101053320): sodium/potassium-transporting ATPase subunit beta-1 [K01540]
- 101053553: LOW QUALITY PROTEIN: sodium/potassium-transporting ATPase subunit beta-3-like [K01540]
- ATP1B4 (101053863): protein ATP1B4 isoform X2 [K01540]
- TRPV6 (101038027): transient receptor potential cation channel subfamily V member 6 isoform X3 [K04975]
- TRPM6 (101049323): transient receptor potential cation channel subfamily M member 6 isoform X1 [K04981; EC 2.7.11.1]
- TRPM7 (101052786): transient receptor potential cation channel subfamily M member 7 [K04982; EC 2.7.11.1]
- CLCN2 (101041634): chloride channel protein 2 isoform X3 [K05011]
- SLC6A19 (101048016): sodium-dependent neutral amino acid transporter B(0)AT1 [K05334]
- SLC8A1 (101042047): sodium/calcium exchanger 1 isoform X1 [K05849]
- SLC8A3 (101046902): sodium/calcium exchanger 3 isoform X1 [K05849]
- ATP2B3 (101028696): plasma membrane calcium-transporting ATPase 3 isoform X6 [K05850; EC 7.2.2.10]
- ATP2B2 (101032189): plasma membrane calcium-transporting ATPase 2 isoform X1 [K05850; EC 7.2.2.10]
- ATP2B4 (101033947): plasma membrane calcium-transporting ATPase 4 isoform X2 [K05850; EC 7.2.2.10]
- ATP2B1 (101049275): plasma membrane calcium-transporting ATPase 1 isoform X2 [K05850; EC 7.2.2.10]
- 101049217: plasma membrane ascorbate-dependent reductase [K08370; EC 7.2.1.3]
- VDR (101042864): vitamin D3 receptor isoform X1 [K08539]
- SLC9A3 (101035592): solute carrier family 9 (sodium/hydrogen exchanger), member 3 [K12040]
- FTL (101049855): ferritin light chain [K13625]
- SLC26A3 (101051319): solute carrier family 26 (chloride anion exchanger), member 3 [K14078]
- SLC5A1 (101042166): sodium/glucose cotransporter 1 [K14158]
- SLC46A1 (101045373): MFS transporter, PCFT/HCP family, solute carrier family 46 (folate transporter), member 1 [K14613]
- SLC34A3 (101029428): sodium-dependent phosphate transport protein 2C isoform X1 [K14683]
- SLC34A2 (101049889): sodium-dependent phosphate transport protein 2B [K14683]
- SLC34A1 (101052171): sodium-dependent phosphate transport protein 2A isoform X1 [K14683]
- SLC40A1 (101037984): solute carrier family 40 (iron-regulated transporter), member 1 [K14685]
- SLC31A1 (101028906): solute carrier family 31 (copper transporter), member 1 [K14686]
- SLC30A1 (101044287): solute carrier family 30 (zinc transporter), member 1 [K14688]
- SLC26A6 (104651101): solute carrier family 26 (sulfate anion transporter), member 6 [K14704]
- SLC26A9 (101036036): solute carrier family 26 (sulfate anion transporter), member 9 [K14706]
- SLC39A4 (101051898): solute carrier family 39 (zinc transporter), member 4 [K14710]
- S100G (101049320): protein S100-G [K14734]
- HEPH (101030395): hephaestin [K14735; EC 1.16.3.1]
- HEPHL1 (101037462): hephaestin [K14735; EC 1.16.3.1]
- TF (101041614): serotransferrin [K14736]
- STEAP1 (101032029): metalloreductase STEAP1 [K14737; EC 1.16.1.-]
- STEAP2 (101032674): metalloreductase STEAP2 [K14738; EC 1.16.1.-]
- 101051372: metallothionein-2 [K14739]
- ATP7B (101029449): P-type Cu+ transporter [K17686; EC 7.2.2.8]
- ATP7A (101047730): P-type Cu+ transporter [K17686; EC 7.2.2.8]
- SLC11A2 (101034061): natural resistance-associated macrophage protein 2 [K21398]
- HMOX2 (101053852): heme oxygenase 2 [K21418; EC 1.14.14.18]
